EMBL GEMs Bartonella clarridgeiae 73: Murein Biosynthesis
Organism: Bartonella clarridgeiae 73
6 reactions and 5 genes.
The model file names no subsystems; reactions are grouped by the subsystem or pathway that their identifiers have in BiGG, VMH, KEGG or MetaCyc, so a group may be only a fragment of its pathway.

1. Murein D,D-carboxypeptidase (murein5p3p) (periplasm), EC 3.4.16.4
   H2O + Two linked disacharide pentapeptide and tripeptide murein units (uncrosslinked, middle of chain) → D-Alanine + Two linked disacharide tetrapeptide and tripeptide murein units (uncrosslinked, middle of chain)  (periplasm)
   Genes: WP_013545078.1 or WP_013545633.1

2. Murein L,D-carboxypeptidase (murein4p3p) (periplasm), EC 3.4.17.13
   H2O + Two linked disacharide tetrapeptide and tripeptide murein units (uncrosslinked, middle of chain) → D-Alanine + Two linked disacharide tripeptide murein units (uncrosslinked, middle of chain)  (periplasm)

3. Murein polymerizing transglycosylase
   2 Undecaprenyl-diphospho-N-acetylmuramoyl-(N-acetylglucosamine)-L-ala-D-glu-meso-2,6-diaminopimeloyl-D-ala-D-ala [cytosol] → 2 H+ [cytosol] + 2 Undecaprenyl diphosphate [cytosol] + Two linked disacharide pentapeptide murein units (uncrosslinked, middle of chain) [periplasm]
   Genes: WP_013544729.1 or WP_026501119.1 or WP_026501202.1

4. Murein crosslinking transpeptidase 1B:(A2pm->A2pm) (periplasm)
   Two linked disacharide pentapeptide murein units (uncrosslinked, middle of chain) → D-Alanyl-D-alanine + Two disacharide linked murein units, pentapeptide corsslinked tripeptide (A2pm->A2pm) (middle of chain)  (periplasm)

5. Murein D,D-carboxypeptidase (murein5p5p) (periplasm), EC 3.4.16.4
   H2O + Two linked disacharide pentapeptide murein units (uncrosslinked, middle of chain) → D-Alanine + Two linked disacharide pentapeptide and tetrapeptide murein units (uncrosslinked, middle of chain)  (periplasm)
   Genes: WP_013545078.1 or WP_013545633.1

6. Murein D,D-carboxypeptidase (murein5p4p) (periplasm), EC 3.4.16.4
   H2O + Two linked disacharide pentapeptide and tetrapeptide murein units (uncrosslinked, middle of chain) → D-Alanine + Two linked disacharide tetrapeptide murein units (uncrosslinked, middle of chain)  (periplasm)
   Genes: WP_013545078.1 or WP_013545633.1

Genes: WP_013545078.1, WP_013545633.1, WP_013544729.1, WP_026501119.1, WP_026501202.1